Lysine biosynthesis - Staphylococcus equorum
KEGG pathway seqo00300
Organism: Staphylococcus equorum (Prokaryotes > Bacteria > Bacilli > Staphylococcus)
Projected from a reference pathway through KEGG orthologs, so not all of it need apply to this organism.
Only part of this genome's gene assignments is listed here.
Class: Metabolism > Amino acid metabolism

Lysine biosynthesis, acetyl-DAP pathway, aspartate => lysine (module M00525, partly present):
1) L-Aspartate => 4-Phospho-L-aspartate. ATP + L-Aspartate <=> ADP + 4-Phospho-L-aspartate (R00480, EC 2.7.2.4). Catalysed by aspartate kinase: SE1039_11490, SE1039_12330.
2) 4-Phospho-L-aspartate => L-Aspartate 4-semialdehyde. L-Aspartate 4-semialdehyde + Orthophosphate + NADP+ <=> 4-Phospho-L-aspartate + NADPH + H+ (R02291, EC 1.2.1.11). Catalysed by aspartate-semialdehyde dehydrogenase: SE1039_12340.
3) L-Aspartate 4-semialdehyde => (2S,4S)-4-Hydroxy-2,3,4,5-tetrahydrodipicolinate. L-Aspartate 4-semialdehyde + Pyruvate <=> (2S,4S)-4-Hydroxy-2,3,4,5-tetrahydrodipicolinate + H2O (R10147, EC 4.3.3.7). Catalysed by 4-hydroxy-tetrahydrodipicolinate synthase: SE1039_12350.
4) (2S,4S)-4-Hydroxy-2,3,4,5-tetrahydrodipicolinate => 2,3,4,5-Tetrahydrodipicolinate. 2,3,4,5-Tetrahydrodipicolinate + NAD+ + H2O <=> (2S,4S)-4-Hydroxy-2,3,4,5-tetrahydrodipicolinate + NADH + H+ (R04198, EC 1.17.1.8). Catalysed by 4-hydroxy-tetrahydrodipicolinate reductase: SE1039_12360. Alternatively: 2,3,4,5-Tetrahydrodipicolinate + NADP+ + H2O <=> (2S,4S)-4-Hydroxy-2,3,4,5-tetrahydrodipicolinate + NADPH + H+ (R04199, EC 1.17.1.8). Catalysed by 4-hydroxy-tetrahydrodipicolinate reductase: SE1039_12360.
5) 2,3,4,5-Tetrahydrodipicolinate => N-Acetyl-L-2-amino-6-oxopimelate. 2,3,4,5-Tetrahydrodipicolinate + Acetyl-CoA + H2O <=> N-Acetyl-L-2-amino-6-oxopimelate + CoA (R04364, EC 2.3.1.89). Catalysed by tetrahydrodipicolinate N-acetyltransferase: SE1039_12370.
6) N-Acetyl-L-2-amino-6-oxopimelate => N6-Acetyl-LL-2,6-diaminoheptanedioate. N6-Acetyl-LL-2,6-diaminoheptanedioate + 2-Oxoglutarate <=> N-Acetyl-L-2-amino-6-oxopimelate + L-Glutamate (R04467, EC 2.6.1.-). Catalysed by aminotransferase: SE1039_08060.
7) N6-Acetyl-LL-2,6-diaminoheptanedioate <=> LL-2,6-Diaminoheptanedioate. Reaction R02733.
8) LL-2,6-Diaminoheptanedioate <=> meso-2,6-Diaminoheptanedioate. Reaction R02735.
9) meso-2,6-Diaminoheptanedioate => L-Lysine. meso-2,6-Diaminoheptanedioate <=> L-Lysine + CO2 (R00451, EC 4.1.1.20). Catalysed by diaminopimelate decarboxylase: SE1039_12400.

Further reactions:
N-Succinyl-LL-2,6-diaminoheptanedioate => LL-2,6-Diaminoheptanedioate. N-Succinyl-LL-2,6-diaminoheptanedioate + H2O <=> Succinate + LL-2,6-Diaminoheptanedioate (R02734, EC 3.5.1.18). Catalysed by succinyl-diaminopimelate desuccinylase: SE1039_15730, SE1039_22040.
meso-2,6-Diaminoheptanedioate => UDP-N-acetylmuramoyl-L-alanyl-gamma-D-glutamyl-meso-2,6-diaminopimelate. ATP + UDP-N-acetylmuramoyl-L-alanyl-D-glutamate + meso-2,6-Diaminoheptanedioate <=> ADP + Orthophosphate + UDP-N-acetylmuramoyl-L-alanyl-gamma-D-glutamyl-meso-2,6-diaminopimelate (R02788, EC 6.3.2.13). Catalysed by UDP-N-acetylmuramoyl-L-alanyl-D-glutamate--2,6-diaminopimelate ligase: SE1039_02080.
UDP-N-acetylmuramoyl-L-alanyl-gamma-D-glutamyl-meso-2,6-diaminopimelate => UDP-N-acetylmuramoyl-L-alanyl-D-glutamyl-6-carboxy-L-lysyl-D-alanyl-D-alanine. ATP + UDP-N-acetylmuramoyl-L-alanyl-gamma-D-glutamyl-meso-2,6-diaminopimelate + D-Alanyl-D-alanine <=> ADP + Orthophosphate + UDP-N-acetylmuramoyl-L-alanyl-D-glutamyl-6-carboxy-L-lysyl-D-alanyl-D-alanine (R04617, EC 6.3.2.10). Catalysed by UDP-N-acetylmuramoyl-tripeptide--D-alanyl-D-alanine ligase: SE1039_17730.
L-Homoserine <=> L-Aspartate 4-semialdehyde. L-Homoserine + NAD+ <=> L-Aspartate 4-semialdehyde + NADH + H+ (R01773, EC 1.1.1.3). Catalysed by homoserine dehydrogenase: SE1039_11500.
L-Homoserine <=> L-Aspartate 4-semialdehyde. L-Homoserine + NADP+ <=> L-Aspartate 4-semialdehyde + NADPH + H+ (R01775, EC 1.1.1.3). Catalysed by homoserine dehydrogenase: SE1039_11500.
